tetrapyrrole biosynthesis I (from glutamate) in Chordaria linearis
Subsystem of phaeogem Chordaria linearis, a genome-scale metabolic model of Chordaria linearis. It holds 6 reactions and 16 genes.

1. Glutamate--tRNA ligase (GLURS-RXN)
   a tRNAglu + L-glutamate + ATP => an L-glutamyl-[tRNAGlu] + diphosphate + AMP  (cytosol)
   Genes: (C_linearis_contig23_5951_1) or (C_linearis_contig8_15779_1) or (C_linearis_contig6_12957_1) or (C_linearis_contig16_3651_1) or (C_linearis_contig28_7235_1) or (C_linearis_contig19_4484_1) or (C_linearis_contig65_13854_1) or (C_linearis_contig20_5071_1)

2. GLUTRNAREDUCT-RXN
   an L-glutamyl-[tRNAGlu] + NADPH + H+ => NADP+ + a tRNAglu + (S)-4-amino-5-oxopentanoate  (cytosol)
   Genes: C_linearis_contig112_1511_1

3. (S)-4-Amino-5-oxopentanoate 4,5-aminomutase (GSAAMINOTRANS-RXN)
   (S)-4-amino-5-oxopentanoate => 5-aminolevulinate  (cytosol)
   Genes: C_linearis_contig44_10822_1

4. 5-Aminolevulinate hydro-lyase(adding 5-aminolevulinate and (PORPHOBILSYNTH-RXN)
   2 5-aminolevulinate => H+ + 2 H2O + porphobilinogen  (cytosol)
   Genes: (C_linearis_contig54_12427_1) or (C_linearis_contig15_3190_1) or (C_linearis_contig47_11156_1) or (C_linearis_contig47_11156_1 and C_linearis_contig22_5661_1)

5. Porphobilinogen ammonia-lyase (polymerizing) (OHMETHYLBILANESYN-RXN)
   4 porphobilinogen + H2O => preuroporphyrinogen + 4 ammonium  (cytosol)
   Genes: C_linearis_contig107_1041_1

6. Hydroxymethylbilane hydro-lyase(cyclizing) (UROGENIIISYN-RXN)
   preuroporphyrinogen => uroporphyrinogen-III + H2O  (cytosol)
   Genes: C_linearis_contig3_7653_1

Genes: C_linearis_contig23_5951_1, C_linearis_contig8_15779_1, C_linearis_contig6_12957_1, C_linearis_contig16_3651_1, C_linearis_contig28_7235_1, C_linearis_contig19_4484_1, C_linearis_contig65_13854_1, C_linearis_contig20_5071_1, C_linearis_contig112_1511_1, C_linearis_contig44_10822_1, C_linearis_contig107_1041_1, C_linearis_contig54_12427_1, C_linearis_contig15_3190_1, C_linearis_contig47_11156_1, C_linearis_contig22_5661_1, C_linearis_contig3_7653_1